EMBL GEMs Frischella perrara PEB0191, a genome-scale metabolic model of Frischella perrara PEB0191: subsystems with one or two reactions
The model file names no subsystems; reactions are grouped by the subsystem or pathway that their identifiers have in BiGG, VMH, KEGG or MetaCyc, so a group may be only a fragment of its pathway.

1. 3-oxoadipyl-CoA thiolase, EC 2.3.1.174
   CoA + 3-Oxoadipyl-CoA → Acetyl-CoA + Succinyl-CoA  (cytosol)
   Genes: WP_039103927.1
Subsystem: Benzoate degradation

1. Acyl-CoA dehydrogenase (butanoyl-CoA), EC 1.3.99.2
   Crotonoyl-CoA + H+ + NADH → Butanoyl-CoA + NAD+  (cytosol)
   Genes: WP_082018218.1
2. Acyl-CoA dehydrogenase (hexanoyl-CoA), EC 1.3.1.44
   H+ + Trans-Hex-2-enoyl-CoA + NADH → Hexanoyl-CoA (n-C6:0CoA) + NAD+  (cytosol)
   Genes: WP_082018218.1
Subsystem: Fatty Acid Degradation

1. Acyl Carrier Protein Synthase, EC 3.6.1.-
   CoA + H2O → 2 H+ + Pantetheine 4'-phosphate + Adenosine 3',5'-bisphosphate  (cytosol)
   Genes: WP_082018285.1
2. Oxygen Independent coproporphyrinogen-III oxidase
   2 S-Adenosyl-L-methionine + Coproporphyrinogen III + 2 NADPH + 2 Ferredoxin (oxidized form 4:2) → 2 CO2 + 2 5'-Deoxyadenosine + 2 H+ + 2 L-Methionine + 2 NADP+ + Protoporphyrinogen IX + 2 Ferredoxin (reduced form 4:2)  (cytosol)
   Genes: WP_082018230.1
Subsystem: Vitamins and Cofactor Biosynthesis

1. Acetyl-CoA synthase (propionate), EC 6.2.1.17
   ATP + CoA + Propionate (n-C3:0) → AMP + Propanoyl-CoA + Diphosphate  (cytosol)
Subsystem: Propanoate metabolism

1. Alcohol dehydrogenase  glycerol  NADP, EC 1.1.1.72
   D-Glyceraldehyde + H+ + NADPH → Glycerol + NADP+  (cytosol)
   Genes: WP_082018332.1
Subsystem: Glycerolipid metabolism

1. Aldehyde dehydrogenase  formaldehyde  NAD, EC 1.2.1.46
   Formaldehyde + H2O + NAD+ → Formate + 2 H+ + NADH  (cytosol)
   Genes: WP_039104414.1
Subsystem: Redox Metabolism

1. B alanine pyruvate aminotransferase, EC 2.6.1.18
   Beta-Alanine + Pyruvate ⇌ L-Alanine + Malonate semialdehyde  (cytosol)
Subsystem: beta-Alanine metabolism

1. L-arginine transport via ABC system, EC 3.6.3.21
   ATP [cytosol] + H2O [cytosol] + L-Arginine [extracellular space] → ADP [cytosol] + L-Arginine [cytosol] + H+ [cytosol] + Phosphate [cytosol]
   Genes: WP_039104481.1 and WP_039104483.1 and WP_039104485.1 and WP_039106689.1
Subsystem: ATP-driven transport

1. Aspartate 4-decarboxylase, EC 4.1.1.12
   L-Aspartate + H+ → L-Alanine + CO2  (cytosol)
   Genes: WP_039104689.1
Subsystem: Alanine, aspartate and glutamate metabolism

1. Betaine-aldehyde dehydrogenase, EC 1.2.1.8
   Betaine aldehyde + H2O + NADP+ → Glycine betaine + 2 H+ + NADPH  (cytosol)
Subsystem: Alternate Carbon and Nitrogen source, Amines and Polyamines Metabolism

1. Cellobiose phosphorylase, EC 2.4.1.20
   Phosphate + Cellobiose ⇌ D-Glucose 1-phosphate + D-Glucose  (cytosol)
Subsystem: Cellulose Metabolism

1. Choline dehydrogenase, EC 1.1.1.1
   Choline + NAD+ → Betaine aldehyde + H+ + NADH  (cytosol)
   Genes: WP_039105833.1
Subsystem: Other Amino Acid Metabolism

1. Citrate lyase, EC 4.1.3.6
   Citrate → Acetate + Oxaloacetate  (cytosol)
   Genes: WP_039103775.1 and WP_039103783.1 and WP_039103786.1 and WP_052236708.1
2. Succinyl-CoA synthetase (ADP-forming), EC 6.2.1.5
   ATP + CoA + Succinate ⇌ ADP + Phosphate + Succinyl-CoA  (cytosol)
   Genes: WP_039105057.1 and WP_039105058.1
Subsystem: Citric Acid Cycle

1. DHORD3, EC 1.3.3.1
   (S)-Dihydroorotate + Menaquinone 6 ⇌ Orotate + Menaquinol 6  (cytosol)
Subsystem: UTP/CTP de novo Synthesis

1. 1,2-Dihydroxy-1,2-dihydrophenylacetyl-CoA Hydratase/Isomerase/Ketothiolase complex
   CoA + 2 H2O + 1,2-Dihydroxy-1,2-dihydrophenylacetyl-CoA → (3S)-3-Hydroxyadipyl-CoA + Acetyl-CoA + H+ + H2  (cytosol)
Subsystem: Phenylacetyl-CoA pathway

1. Fatty acid  CoA ligase  hexadecanoate, EC 6.2.1.3
   ATP + CoA + Hexadecanoate (n-C16:0) → AMP + Palmitoyl-CoA (n-C16:0CoA) + Diphosphate  (cytosol)
Subsystem: Fatty acid activation

1. FADOX
   FADH2 + Menaquinone 6 → FAD + Menaquinol 6  (cytosol)
Subsystem: Respiratory chain

1. Fatty acid biosynthesis (n-C14:1)
   Dodecanoyl-ACP (n-C12:0ACP) + 2 H+ + Malonyl-[acyl-carrier protein] + NADPH → Acyl carrier protein + CO2 + H2O + NADP+ + Cis-tetradec-7-enoyl-[acyl-carrier protein] (n-C14:1)  (cytosol)
Subsystem: Fatty acid synthesis

1. Glutamine synthetase, EC 6.3.1.2
   ATP + L-Glutamate + Ammonium → ADP + L-Glutamine + H+ + Phosphate  (cytosol)
   Genes: WP_039106233.1
2. Glutamate synthase (NADPH), EC 1.4.1.13
   2-Oxoglutarate + L-Glutamine + H+ + NADPH → 2 L-Glutamate + NADP+  (cytosol)
   Genes: WP_039105675.1 and WP_039105676.1
Subsystem: Glutamate metabolism

1. Glyoxalase I; Ni-dependent, EC 4.4.1.5
   (R)-S-Lactoylglutathione ⇌ Reduced glutathione + Methylglyoxal  (cytosol)
   Genes: WP_039103640.1
Subsystem: Calvin cycle/Pentose phosphate pathway

1. Hydroxylamine reductase, EC 1.7.99.1
   2 H+ + NADH + Hydroxylamine → H2O + NAD+ + Ammonium  (cytosol)
   Genes: WP_039104509.1
2. NTRARz
   Nitrate + Reduced thioredoxin → H2O + Nitrite + Oxidized thioredoxin  (cytosol)
   Genes: WP_039104424.1
Subsystem: Nitrite metabolism

1. 3-hydroxycinnamic acid transport via proton symport, reversible
   3-hydroxycinnamic acid [extracellular space] + H+ [extracellular space] ⇌ 3-hydroxycinnamic acid [cytosol] + H+ [cytosol]
   Genes: WP_039103651.1
2. 3-(3-hydroxyphenyl)propionate transport via proton symport, reversible
   3-(3-hydroxy-phenyl)propionate [extracellular space] + H+ [extracellular space] ⇌ 3-(3-hydroxy-phenyl)propionate [cytosol] + H+ [cytosol]
   Genes: WP_039103651.1
Subsystem: Putative Transporters

1. HCO3 equilibration reaction, EC 4.2.1.1
   CO2 + H2O ⇌ H+ + Bicarbonate  (cytosol)
   Genes: WP_039106476.1 (can also be spontaneous)
Subsystem: Butanoate metabolism

1. 2-hydroxyhepta-2,4-diene-1,7-dioate isomerase
   2-Hydroxyhepta-2-4-dienedioate ⇌ 2-Oxohept-3-ene-1,7-dioate  (cytosol)
   Genes: WP_039103773.1
2. 2-oxo-hept-3-ene-1,7-dioate hydratase, EC 4.2.1.-
   H2O + 2-Oxohept-3-ene-1,7-dioate → 2,4-Dihydroxyhept-2-enedioate  (cytosol)
Subsystem: Tyrosine metabolism

1. 5-Methylcytosine aminohydrolase, EC 3.5.4.1
   H+ + H2O + 5-Methylcytosine ⇌ Ammonium + Thymine  (cytosol)
   Genes: WP_039103579.1
Subsystem: Nucleotide Metabolism

1. 2C-methyl-D-erythritol 2,4 cyclodiphosphate dehydratase
   2-C-methyl-D-erythritol 2,4-cyclodiphosphate + H+ → 1-hydroxy-2-methyl-2-(E)-butenyl 4-diphosphate + H2O  (cytosol)
   Genes: WP_039105908.1
Subsystem: Polyprenyl Metabolism

1. Ammomnium proton dissociation
   H+ + Ammonia ⇌ Ammonium  (cytosol)
   Genes: none (spontaneous)
Subsystem: Other

1. Nucleoside-triphosphatase (ATP), EC 3.6.4.9
   ATP + H2O → ADP + H+ + Phosphate  (cytosol)
   Genes: WP_039103224.1 or WP_039105571.1 or WP_082018203.1
2. ATP maintenance requirement, EC 3.6.1.15, 3.6.1.3, 3.6.1.5
   ATP + H2O → ADP + H+ + Phosphate  (cytosol)
   Genes: none (spontaneous)
Subsystem: Biomass and maintenance functions

1. Nucleoside-triphosphatase (UTP), EC 3.6.1.5
   H2O + UTP → H+ + Phosphate + UDP  (cytosol)
   Genes: WP_052236727.1
2. Pyrimidine-nucleoside phosphorylase (cytosine), EC 2.4.2.2
   Cytosine + Alpha-D-Ribose 1-phosphate → Cytidine + Phosphate  (cytosol)
   Genes: WP_039105263.1
Subsystem: Pyrimidine metabolism

1. Nitrite Reductase (hydroxylamine forming)
   5 H+ + Nitrite + 2 Ferredoxin (reduced form 4:2) → H2O + 2 Ferredoxin (oxidized form 4:2) + Hydroxylamine  (cytosol)
Subsystem: Nitrate Reduction Pathway

1. Ornithine transacetylase, EC 2.3.1.35
   N2-Acetyl-L-ornithine + L-Glutamate ⇌ N-Acetyl-L-glutamate + Ornithine  (cytosol)
   Genes: WP_052236910.1
Subsystem: Amino Acid Metabolism

1. PABB, EC 2.6.1.85
   Chorismate + Ammonium → 4-amino-4-deoxychorismate + H2O  (cytosol)
   Genes: WP_052236795.1
Subsystem: Folate biosynthesis

1. Pyruvate carboxylase, EC 6.4.1.1
   ATP + Bicarbonate + Pyruvate → ADP + H+ + Oxaloacetate + Phosphate  (cytosol)
   Genes: WP_039104293.1
Subsystem: TCA cycle

1. Phenylacetyl-CoA oxygenase/reductase
   H2 + O2 + Phenylacetyl-CoA → 1,2-Dihydroxy-1,2-dihydrophenylacetyl-CoA  (cytosol)
Subsystem: Phenylalanine metabolism

1. Inorganic diphosphatase, EC 3.6.1.1
   H2O + Diphosphate → H+ + 2 Phosphate  (cytosol)
   Genes: WP_039103755.1 or WP_039104641.1
2. Inorganic triphosphatase, EC 3.6.1.25
   H2O + Inorganic triphosphate → H+ + Phosphate + Diphosphate  (cytosol)
   Genes: WP_039104641.1
Subsystem: Anaplerotic Reactions

1. Polyphosphate kinase
   ATP + Diphosphate → ADP + Inorganic triphosphate  (cytosol)
   Genes: WP_039104639.1
2. Polyphosphate kinase
   ATP + Phosphate → ADP + Diphosphate  (cytosol)
   Genes: WP_039104639.1
Subsystem: Respiration

1. Raffinose hydrolyzing enzyme, EC 3.2.1.26
   H2O + Raffinose → D-Fructose + Melibiose  (cytosol)
   Genes: WP_039104780.1
Subsystem: Raffinose Metabolism

1. Raffinose hydrolase, EC 3.2.1.26
   H2O + Raffinose → D-Fructose + Melibiose  (periplasm)
   Genes: WP_039104780.1
Subsystem: Alternate Carbon source

1. SHCHCS
   Isochorismate + Succinic semialdehyde → 2-Succinyl-6-hydroxy-2,4-cyclohexadiene-1-carboxylate + Pyruvate  (cytosol)
Subsystem: Cofactor Metabolism

1. Serine-glyoxilate aminotransferase, EC 2.6.1.45
   Glyoxylate + L-Serine ⇌ Glycine + Hydroxypyruvate  (cytosol)
Subsystem: Glyoxylate and dicarboxylate metabolism

1. Succinyl-coA reductase (NADPH), EC 1.2.1.76
   H+ + NADPH + Succinyl-CoA ⇌ CoA + NADP+ + Succinic semialdehyde  (cytosol)
Subsystem: Oxidoreduction of electron transfer metabolites

1. Thiosulfate Reductase, EC 2.8.1.3
   2 Reduced glutathione + Thiosulfate ⇌ Oxidized glutathione + Hydrogen sulfide + Sulfite  (cytosol)
2. Sulfite reductase (NADPH2), EC 1.8.1.2
   5 H+ + 3 NADPH + Sulfite → 3 H2O + Hydrogen sulfide + 3 NADP+  (cytosol)
   Genes: WP_039106014.1 and WP_082018315.1
Subsystem: Sulfur metabolism

1. Hydrogen peroxide reductase (thioredoxin), EC 1.11.1.16
   Hydrogen peroxide + Reduced thioredoxin → 2 H2O + Oxidized thioredoxin  (cytosol)
   Genes: (WP_039105121.1 and WP_039106698.1) or (WP_039105188.1 and WP_039106698.1)
Subsystem: Cofactor and Prosthetic Group Metabolism

1. L-allo-Threonine Aldolase, EC 4.1.2.5
   L-Allo-threonine → Acetaldehyde + Glycine  (cytosol)
   Genes: WP_039105020.1
2. Threonine aldolase, EC 4.1.2.5
   L-Threonine → Acetaldehyde + Glycine  (cytosol)
   Genes: WP_039105020.1
Subsystem: Glycine, serine, alanine, and threonine metabolism

1. TMDSf, EC 2.1.1.45
   DUMP + Reduced FMN + 5,10-Methylenetetrahydrofolate → DTMP + FMN + 5,6,7,8-Tetrahydrofolate  (cytosol)
Subsystem: Nucleotide interconversion

1. Thiaminase, EC 3.5.99.2
   H2O + Thiamin → 4-Amino-5-hydroxymethyl-2-methylpyrimidine + 4-Methyl-5-(2-hydroxyethyl)-thiazole + H+  (cytosol)
Subsystem: Thiamine metabolism

1. Tryptophan transaminase, EC 2.6.1.27
   2-Oxoglutarate + L-Tryptophan ⇌ L-Glutamate + Indolepyruvate  (cytosol)
   Genes: WP_039103714.1
Subsystem: Tryptophan metabolism